One subsystem of EMBL GEMs Streptomyces thermolilacinus SPC6, a genome-scale metabolic model of Streptomyces thermolilacinus SPC6: 20 reactions and 24 genes.
The model file names no subsystems; reactions are grouped by the subsystem or pathway that their identifiers have in BiGG, VMH, KEGG or MetaCyc, so a group may be only a fragment of its pathway.

1. Adenylosuccinate synthase, EC 6.3.4.4
   L-Aspartate + GTP + IMP => N6-(1,2-Dicarboxyethyl)-AMP + GDP + 2 H+ + Phosphate  (cytosol)
   Genes: WP_023587911.1

2. Adenylsuccinate lyase, EC 4.3.2.2
   N6-(1,2-Dicarboxyethyl)-AMP <=> AMP + Fumarate  (cytosol)
   Genes: WP_023589866.1

3. Adenylosuccinate lyase, EC 4.3.2.2
   (S)-2-[5-Amino-1-(5-phospho-D-ribosyl)imidazole-4-carboxamido]succinate <=> 5-Amino-1-(5-Phospho-D-ribosyl)imidazole-4-carboxamide + Fumarate  (cytosol)
   Genes: WP_023589866.1

4. Phosphoribosylaminoimidazolecarboxamide formyltransferase, EC 2.1.2.3
   10-Formyltetrahydrofolate + 5-Amino-1-(5-Phospho-D-ribosyl)imidazole-4-carboxamide <=> 5-Formamido-1-(5-phospho-D-ribosyl)imidazole-4-carboxamide + 5,6,7,8-Tetrahydrofolate  (cytosol)
   Genes: WP_023586933.1

5. IMP cyclohydrolase, EC 3.5.4.10
   H2O + IMP <=> 5-Formamido-1-(5-phospho-D-ribosyl)imidazole-4-carboxamide  (cytosol)
   Genes: WP_023586933.1

6. Phosphoribosylglycinamide formyltransferase, EC 2.1.2.2
   10-Formyltetrahydrofolate + N1-(5-Phospho-D-ribosyl)glycinamide <=> N2-Formyl-N1-(5-phospho-D-ribosyl)glycinamide + H+ + 5,6,7,8-Tetrahydrofolate  (cytosol)
   Genes: WP_023586934.1

7. Phosphoribosylformylglycinamidine synthase, EC 6.3.5.3
   ATP + N2-Formyl-N1-(5-phospho-D-ribosyl)glycinamide + L-Glutamine + H2O => ADP + 2-(Formamido)-N1-(5-phospho-D-ribosyl)acetamidine + L-Glutamate + H+ + Phosphate  (cytosol)
   Genes: WP_023587563.1 and WP_023587564.1

8. Phosphoribosylaminoimidazole synthase, EC 6.3.3.1
   ATP + 2-(Formamido)-N1-(5-phospho-D-ribosyl)acetamidine => ADP + 5-amino-1-(5-phospho-D-ribosyl)imidazole + 2 H+ + Phosphate  (cytosol)
   Genes: WP_023587558.1

9. Aspartate carbamoyltransferase, EC 2.1.3.2
   L-Aspartate + Carbamoyl phosphate => N-Carbamoyl-L-aspartate + H+ + Phosphate  (cytosol)
   Genes: WP_023589657.1

10. Dihydroorotase, EC 3.5.2.3
   (S)-Dihydroorotate + H2O <=> N-Carbamoyl-L-aspartate + H+  (cytosol)
   Genes: WP_023586804.1 or WP_023589658.1

11. CTP synthase (glutamine), EC 6.3.4.2
   ATP + L-Glutamine + H2O + UTP => ADP + CTP + L-Glutamate + 2 H+ + Phosphate  (cytosol)
   Genes: WP_023589388.1

12. Dihydoorotic acid dehydrogenase (quinone8)
   (S)-Dihydroorotate + Ubiquinone-8 => Orotate + Ubiquinol-8  (cytosol)
   Genes: WP_023589662.1

13. Orotate phosphoribosyltransferase, EC 2.4.2.10
   Orotidine 5'-phosphate + Diphosphate <=> Orotate + 5-Phospho-alpha-D-ribose 1-diphosphate  (cytosol)
   Genes: WP_023587893.1

14. Glutamine phosphoribosyldiphosphate amidotransferase, EC 2.4.2.14
   L-Glutamine + H2O + 5-Phospho-alpha-D-ribose 1-diphosphate => L-Glutamate + Diphosphate + 5-Phospho-beta-D-ribosylamine  (cytosol)
   Genes: WP_023587559.1 or WP_028964374.1

15. Phosphoribosylglycinamide synthase, EC 6.3.4.13
   ATP + Glycine + 5-Phospho-beta-D-ribosylamine <=> ADP + N1-(5-Phospho-D-ribosyl)glycinamide + H+ + Phosphate  (cytosol)
   Genes: WP_023587574.1

16. Dihydroorotic acid (menaquinone-8)
   (S)-Dihydroorotate + Menaquinone 8 => Menaquinol 8 + Orotate  (cytosol)
   Genes: WP_023589662.1

17. IMP dehydrogenase, EC 1.1.1.205
   H2O + IMP + NAD+ => H+ + NADH + Xanthosine 5'-phosphate  (cytosol)
   Genes: WP_023586974.1 or WP_023589869.1 or WP_023590134.1 or (WP_023586974.1 and WP_023586975.1 and WP_023589674.1)

18. GMP synthase, EC 6.3.5.2
   ATP + L-Glutamine + H2O + Xanthosine 5'-phosphate => AMP + L-Glutamate + GMP + 2 H+ + Diphosphate  (cytosol)
   Genes: WP_023586964.1

19. Orotidine-5'-phosphate decarboxylase, EC 4.1.1.23
   H+ + Orotidine 5'-phosphate => CO2 + UMP  (cytosol)
   Genes: WP_023589663.1

20. Phosphoribosylaminoimidazolesuccinocarboxamide synthase, EC 6.3.2.6
   5-amino-1-(5-phospho-D-ribosyl)imidazole-4-carboxylate + L-Aspartate + ATP => (S)-2-[5-Amino-1-(5-phospho-D-ribosyl)imidazole-4-carboxamido]succinate + ADP + H+ + Phosphate  (cytosol)
   Genes: WP_023587571.1

Genes: WP_023589866.1, WP_023587911.1, WP_023586933.1, WP_023589657.1, WP_023589388.1, WP_023589662.1, WP_023586804.1, WP_023589658.1, WP_023586934.1, WP_023587559.1, WP_028964374.1, WP_023586964.1, WP_023586974.1, WP_023589869.1, WP_023590134.1, WP_023586975.1, WP_023589674.1, WP_023589663.1, WP_023587893.1, WP_023587574.1, WP_023587558.1, WP_023587571.1, WP_023587563.1, WP_023587564.1

Subsystem: Purine and Pyrimidine Biosynthesis